Organism: Cucumis sativus. PlantSEED functional roles with their genes and reactions; genes were assigned by protein similarity to curated Arabidopsis enzymes.

Pyruvate,phosphate dikinase (EC 2.7.9.1)
  genes: Cucsa.253790.1
  ATP + Phosphate + Pyruvate <=> PPi + AMP + Phosphoenolpyruvate + H+
Phosphoenolpyruvate carboxylase (EC 4.1.1.31)
  genes: Cucsa.280800.1, Cucsa.057590.1, Cucsa.147540.1
  Phosphoenolpyruvate + H2CO3 => Phosphate + Oxaloacetate
Citrate synthase (si) (EC 2.3.3.1)
  genes: Cucsa.139700.1, Cucsa.049950.1
  CoA + H+ + Citrate <=> H2O + Acetyl-CoA + Oxaloacetate
Aspartate aminotransferase (EC 2.6.1.1)
  genes: Cucsa.207620.1, Cucsa.130390.1, Cucsa.311430.1, Cucsa.162690.1, Cucsa.097510.1
  2-Oxoglutarate + L-Tyrosine <=> L-Glutamate + p-hydroxyphenylpyruvate
  2-Oxoglutarate + L-Phenylalanine <=> L-Glutamate + Phenylpyruvate
  2-Oxoglutarate + L-Aspartate <=> L-Glutamate + Oxaloacetate
Glutamate synthase [NADH] (EC 1.4.1.14)
  genes: Cucsa.040650.1
  NAD + 2 L-Glutamate <=> NADH + 2-Oxoglutarate + L-Glutamine + H+
Asparagine synthetase [glutamine-hydrolyzing] (EC 6.3.5.4)
  genes: Cucsa.104380.1, Cucsa.139320.1, Cucsa.056030.1
  H2O + ATP + L-Aspartate + L-Glutamine <=> PPi + AMP + L-Glutamate + H+ + L-Asparagine
NADP-specific glutamate dehydrogenase (EC 1.4.1.4)
  genes: Cucsa.341350.1
  H2O + NADP + L-Glutamate <=> NADPH + NH3 + 2-Oxoglutarate + H+
Ornithine aminotransferase (EC 2.6.1.13)
  genes: Cucsa.111850.1
  2-Oxoglutarate + Ornithine <=> L-Glutamate + L-Glutamate5-semialdehyde
Glutamine synthetase type II, eukaryotic (EC 6.3.1.2)
  genes: Cucsa.128340.1, Cucsa.375220.1, Cucsa.034720.1, Cucsa.253880.1
  ATP + NH3 + L-Glutamate <=> ADP + Phosphate + L-Glutamine + H+
Arginase (EC 3.5.3.1)
  genes: Cucsa.362680.1
  H2O + L-Arginine => Ornithine + Urea
Aconitate hydratase (EC 4.2.1.3)
  genes: Cucsa.043950.1, Cucsa.322870.1, Cucsa.148530.1
  D-threo-Isocitric acid <=> H2O + cis-Aconitate
  Citrate <=> H2O + cis-Aconitate
L-3-cyanoalanine synthase (EC 4.4.1.9)
  genes: Cucsa.135620.1
  L-Cysteine + HCN => H+ + H2S + L-3-Cyanoalanine
Cyanoalanine nitrilase (EC 3.5.5.4)
  genes: Cucsa.319690.1
  2 H2O + L-3-Cyanoalanine <=> NH3 + L-Aspartate
Isocitrate dehydrogenase [NADP] (EC 1.1.1.42)
  genes: Cucsa.278250.1, Cucsa.011380.1
  NADP + D-threo-Isocitric acid <=> NADPH + CO2 + 2-Oxoglutarate
Ferredoxin-dependent glutamate synthase (EC 1.4.7.1)
  genes: Cucsa.337800.1
  2 L-Glutamate + 2 Oxidized-ferredoxins <=> 2-Oxoglutarate + L-Glutamine + 2 H+ + 2 Reduced-ferredoxins
3-cyanoalanine hydratase (4.2.1.65)
  genes: Cucsa.319690.1
  L-Asparagine <=> H2O + L-3-Cyanoalanine

PlantSEED subsystem: Glutamine, glutamate, aspartate, asparagine metabolism.
Class: Amino acids
MetaCyc pathways covered: L-arginine degradation I (arginase pathway); L-asparagine biosynthesis I; L-aspartate biosynthesis; cyanide detoxification I; L-glutamate biosynthesis IV; L-glutamate biosynthesis III; L-glutamate biosynthesis V; L-glutamine biosynthesis III